DTTP biosynthesis in Borreliella garinii PBr

Class: Pyrimidine metabolism. Proteins placed by automatic annotation (unreviewed entries).

Member: thymidylate synthase (FAD) (EC 2.1.1.148). Genes: thyX (BGAPBR_A0075, B8F1P8)
  dUMP + (6R)-5,10-methylene-5,6,7,8-tetrahydrofolate + NADPH + H(+) = dTMP + (6S)-5,6,7,8-tetrahydrofolate + NADP(+) [RHEA:29043]
